Organism: Kribbella pittospori. Proteins placed by automatic annotation (unreviewed entries).

Member: apolipoprotein N-acyltransferase (EC 2.3.1.269). Genes: lnt (E0H73_17755, A0A4R0KMQ4)
  N-terminal S-1,2-diacyl-sn-glyceryl-L-cysteinyl-[lipoprotein] + a glycerophospholipid = N-acyl-S-1,2-diacyl-sn-glyceryl-L-cysteinyl-[lipoprotein] + a 2-acyl-sn-glycero-3-phospholipid + H(+) [RHEA:48228]

Pathway: lipoprotein biosynthesis (N-acyl transfer) (protein modification) in Kribbella pittospori.
